L-leucine degradation in Metarhizium robertsii ARSEF 23

Class: Amino-acid degradation. Proteins placed by automatic annotation (unreviewed entries).

Sub-pathway: (S)-3-hydroxy-3-methylglutaryl-CoA from 3-isovaleryl-CoA
Step 2 of 3: methylcrotonoyl-CoA carboxylase (EC 6.4.1.4). Genes: MAA_01658 (E9EP66), MAA_07406 (E9F557)
  3-methylbut-2-enoyl-CoA + hydrogencarbonate + ATP = 3-methyl-(2E)-glutaconyl-CoA + ADP + phosphate + H(+) [RHEA:13589]

Not placed at a step:
Member: propionyl-CoA carboxylase (EC 6.4.1.3). Genes: MAA_08638 (E9F8N9)
  propanoyl-CoA + hydrogencarbonate + ATP = (S)-methylmalonyl-CoA + ADP + phosphate + H(+) [RHEA:23720]
  butanoyl-CoA + hydrogencarbonate + ATP = (2S)-ethylmalonyl-CoA + ADP + phosphate + H(+) [RHEA:59520]
